One subsystem of AGORA2 Metakosakonia massiliensis JC163, a genome-scale metabolic model of Metakosakonia massiliensis JC163, version 2.01: 353 reactions (part 2 of 2).
Reactions are grouped by the subsystem they have in other AGORA2 strains.

- Glycyl-L-methionine [extracellular] <-> Glycyl-L-methionine [periplasm]. Glycyl-L-methionine diffusion extracellular to periplasm, no gene assigned.
- ATP [cytoplasm] + Glycyl-L-methionine [periplasm] + Water [cytoplasm] -> ADP [cytoplasm] + Glycyl-L-methionine [cytoplasm] + proton [cytoplasm] + hydrogenphosphate [cytoplasm]. Glycyl-L-methionine transport via ABC system, periplasmatic, no gene assigned.
- Glycylphenylalanine [extracellular] <-> Glycylphenylalanine [periplasm]. Glycylphenylalanine diffusion extracellular to periplasm, no gene assigned.
- ATP [cytoplasm] + Glycylphenylalanine [periplasm] + Water [cytoplasm] -> ADP [cytoplasm] + Glycylphenylalanine [cytoplasm] + proton [cytoplasm] + hydrogenphosphate [cytoplasm]. Glycyl-L-phenylalanine transport via ABC system, periplasmatic, no gene assigned.
- Glycylproline [extracellular] <-> Glycylproline [periplasm]. Glycylproline diffusion extracellular to periplasm, no gene assigned.
- ATP [cytoplasm] + Glycylproline [periplasm] + Water [cytoplasm] -> ADP [cytoplasm] + Glycylproline [cytoplasm] + proton [cytoplasm] + hydrogenphosphate [cytoplasm]. Glycyl-L-proline transport via ABC system, periplasmatic, no gene assigned.
- Glycyl-L-tyrosine [extracellular] <-> Glycyl-L-tyrosine [periplasm]. Glycyl-L-tyrosine diffusion extracellular to periplasm, no gene assigned.
- ATP [cytoplasm] + Glycyl-L-tyrosine [periplasm] + Water [cytoplasm] -> ADP [cytoplasm] + Glycyl-L-tyrosine [cytoplasm] + proton [cytoplasm] + hydrogenphosphate [cytoplasm]. Glycyl-L-tyrosine transport via ABC system, periplasmatic, no gene assigned.
- Glycine [extracellular] <-> Glycine [periplasm]. Glycine diffusion extracellular to periplasm, no gene assigned.
- Glycine [periplasm] + proton [periplasm] <-> Glycine [cytoplasm] + proton [cytoplasm]. Glycine Reversible Transport via Proton Symport, periplasmatic, no gene assigned.
- Guanosine [extracellular] <-> Guanosine [periplasm]. Guanosine diffusion extracellular to periplasm, no gene assigned.
- Guanosine [periplasm] + proton [periplasm] <-> Guanosine [cytoplasm] + proton [cytoplasm]. Guanosine Transport in via Proton Symport Reversible, periplasmatic, no gene assigned.
- Water [extracellular] <-> Water [periplasm]. Water diffusion extracellular to periplasm, no gene assigned.
- Water [periplasm] <-> Water [cytoplasm]. H2O Transport via Diffusion, periplasmatic, no gene assigned.
- Malonate [extracellular] <-> Malonate [periplasm]. Malonate diffusion extracellular to periplasm, no gene assigned.
- Malonate [periplasm] + Sodium [periplasm] <-> Malonate [cytoplasm] + Sodium [cytoplasm]. Transport of malonate [extraorganism-cytosol](secondary symport), periplasmatic, no gene assigned.
- Hexadecanoate (n-C16:0) [extracellular] <-> Hexadecanoate (n-C16:0) [periplasm]. Hexadecanoate (n-C16:0) diffusion extracellular to periplasm, no gene assigned.
- proton [periplasm] + Hexadecanoate (n-C16:0) [periplasm] -> proton [cytoplasm] + Hexadecanoate (n-C16:0) [cytoplasm]. Hexadecanoate transport via proton symport, periplasmatic, no gene assigned.
- hexanesulfonate [extracellular] <-> hexanesulfonate [periplasm]. hexanesulfonate diffusion extracellular to periplasm, no gene assigned.
- ATP [cytoplasm] + Water [cytoplasm] + hexanesulfonate [periplasm] -> ADP [cytoplasm] + proton [cytoplasm] + hexanesulfonate [cytoplasm] + hydrogenphosphate [cytoplasm]. hexanesulfonate transport via ABC system, periplasmatic, no gene assigned.
- ATP [cytoplasm] + Water [cytoplasm] + Hg2+ [cytoplasm] -> ADP [cytoplasm] + proton [cytoplasm] + Hg2+ [periplasm] + hydrogenphosphate [cytoplasm]. Mercury (Hg+2) ABC transporter, periplasmatic, no gene assigned.
- Hg2+ [extracellular] <-> Hg2+ [periplasm]. Hg2+ diffusion extracellular to periplasm, no gene assigned.
- L-histidine [extracellular] <-> L-histidine [periplasm]. L-histidine diffusion extracellular to periplasm, no gene assigned.
- ATP [cytoplasm] + Water [cytoplasm] + L-histidine [periplasm] -> ADP [cytoplasm] + proton [cytoplasm] + L-histidine [cytoplasm] + hydrogenphosphate [cytoplasm]. L-histidine transport via ABC system, periplasmatic (EC 3.6.3.21), no gene assigned.
- Hypoxanthine [extracellular] <-> Hypoxanthine [periplasm]. Hypoxanthine diffusion extracellular to periplasm, no gene assigned.
- Hypoxanthine [periplasm] -> Hypoxanthine [cytoplasm]. Hypoxanthine transport irreversible, periplasmatic, no gene assigned.
- proton [extracellular] <-> proton [periplasm]. proton diffusion extracellular to periplasm, no gene assigned.
- L-isoleucine [extracellular] <-> L-isoleucine [periplasm]. L-isoleucine diffusion extracellular to periplasm, no gene assigned.
- ATP [cytoplasm] + Water [cytoplasm] + L-isoleucine [periplasm] -> ADP [cytoplasm] + proton [cytoplasm] + L-isoleucine [cytoplasm] + hydrogenphosphate [cytoplasm]. L-isoleucine transport via ABC system, periplasmatic, no gene assigned.
- proton [periplasm] + L-isoleucine [periplasm] <-> proton [cytoplasm] + L-isoleucine [cytoplasm]. L-isoleucine reversible transport via proton symport, periplasmatic, no gene assigned.
- Indole [extracellular] <-> Indole [periplasm]. Indole diffusion extracellular to periplasm, no gene assigned.
- proton [periplasm] + Indole [periplasm] <-> proton [cytoplasm] + Indole [cytoplasm]. Indole transport via proton symport, reversible, periplasmatic, no gene assigned.
- Inosine [extracellular] <-> Inosine [periplasm]. Inosine diffusion extracellular to periplasm, no gene assigned.
- proton [periplasm] + Inosine [periplasm] <-> proton [cytoplasm] + Inosine [cytoplasm]. Inosine Transport in via Proton Symport, Reversible, periplasmatic, no gene assigned.
- Isethionic acid [extracellular] <-> Isethionic acid [periplasm]. Isethionic acid diffusion extracellular to periplasm, no gene assigned.
- ATP [cytoplasm] + Water [cytoplasm] + Isethionic acid [periplasm] -> ADP [cytoplasm] + proton [cytoplasm] + Isethionic acid [cytoplasm] + hydrogenphosphate [cytoplasm]. isethionate transport via ABC system, periplasmatic, no gene assigned.
- potassium [extracellular] <-> potassium [periplasm]. potassium diffusion extracellular to periplasm, no gene assigned.
- potassium [periplasm] <-> potassium [cytoplasm]. potassium transport via uniport reversible (facilitated diffusion), periplasmatic, no gene assigned.
- proton [periplasm] + potassium [cytoplasm] -> proton [cytoplasm] + potassium [periplasm]. potassium proton antiporter irreversible, periplasmatic, no gene assigned.
- D-lactate [extracellular] <-> D-lactate [periplasm]. D-lactate diffusion extracellular to periplasm, no gene assigned.
- proton [periplasm] + D-lactate [periplasm] <-> proton [cytoplasm] + D-lactate [cytoplasm]. D-Lactate Transport via Proton Symport, periplasmatic, no gene assigned.
- L-cysteate(1-) [extracellular] <-> L-cysteate(1-) [periplasm]. L-cysteate(1-) diffusion extracellular to periplasm, no gene assigned.
- L-cysteate(1-) [periplasm] + ATP [cytoplasm] + Water [cytoplasm] -> L-cysteate(1-) [cytoplasm] + ADP [cytoplasm] + proton [cytoplasm] + hydrogenphosphate [cytoplasm]. L-cysteate transport via ABC system, periplasmatic, no gene assigned.
- L-leucine [extracellular] <-> L-leucine [periplasm]. L-leucine diffusion extracellular to periplasm, no gene assigned.
- ATP [cytoplasm] + Water [cytoplasm] + L-leucine [periplasm] -> ADP [cytoplasm] + proton [cytoplasm] + L-leucine [cytoplasm] + hydrogenphosphate [cytoplasm]. L-leucine transport via ABC system, periplasmatic, no gene assigned.
- proton [periplasm] + L-leucine [periplasm] <-> proton [cytoplasm] + L-leucine [cytoplasm]. L-leucine reversible transport via proton symport, periplasmatic, no gene assigned.
- Maltohexaose [extracellular] <-> Maltohexaose [periplasm]. Maltohexaose diffusion extracellular to periplasm, no gene assigned.
- ATP [cytoplasm] + Water [cytoplasm] + Maltohexaose [periplasm] -> ADP [cytoplasm] + proton [cytoplasm] + Maltohexaose [cytoplasm] + hydrogenphosphate [cytoplasm]. maltohexaose transport via ABC system, periplasmatic, no gene assigned.
- maltotriose [extracellular] <-> maltotriose [periplasm]. maltotriose diffusion extracellular to periplasm, no gene assigned.
- ATP [cytoplasm] + Water [cytoplasm] + maltotriose [periplasm] -> ADP [cytoplasm] + proton [cytoplasm] + maltotriose [cytoplasm] + hydrogenphosphate [cytoplasm]. Maltotriose transport via ABC system, periplasmatic (EC 3.6.3), no gene assigned.
- Maltose [extracellular] <-> Maltose [periplasm]. Maltose diffusion extracellular to periplasm, no gene assigned.
- ATP [cytoplasm] + Water [cytoplasm] + Maltose [periplasm] -> ADP [cytoplasm] + proton [cytoplasm] + Maltose [cytoplasm] + hydrogenphosphate [cytoplasm]. maltose transport via ABC system, periplasmatic (EC 3.6.3.19), no gene assigned.
- Maltose [periplasm] + Phosphoenolpyruvate [cytoplasm] -> Maltose 6-phosphate [cytoplasm] + Pyruvate [cytoplasm]. maltose transport via PEP:Pyr PTS, periplasmatic, no gene assigned.
- L-malate [extracellular] <-> L-malate [periplasm]. (S)-malate(2-) diffusion extracellular to periplasm, no gene assigned.
- 2 proton [periplasm] + L-malate [periplasm] -> 2 proton [cytoplasm] + L-malate [cytoplasm]. Malate transport via proton symport (2 H), periplasmatic, no gene assigned.
- D-Mannose [extracellular] <-> D-Mannose [periplasm]. D-Mannose diffusion extracellular to periplasm, no gene assigned.
- D-Mannose [periplasm] + Phosphoenolpyruvate [cytoplasm] -> D-Mannose 6-phosphate [cytoplasm] + Pyruvate [cytoplasm]. D-mannose transport via PEP:Pyr PTS, periplasmatic, no gene assigned.
- L-methionyl-L-alanine [extracellular] <-> L-methionyl-L-alanine [periplasm]. L-methionyl-L-alanine diffusion extracellular to periplasm, no gene assigned.
- ATP [cytoplasm] + Water [cytoplasm] + L-methionyl-L-alanine [periplasm] -> ADP [cytoplasm] + proton [cytoplasm] + L-methionyl-L-alanine [cytoplasm] + hydrogenphosphate [cytoplasm]. L-methionyl-L-alanine transport via ABC system, periplasmatic, no gene assigned.
- L-methionine-R-sulfoxide [extracellular] <-> L-methionine-R-sulfoxide [periplasm]. L-methionine-R-sulfoxide diffusion extracellular to periplasm, no gene assigned.
- ATP [cytoplasm] + Water [cytoplasm] + L-methionine-R-sulfoxide [periplasm] -> ADP [cytoplasm] + proton [cytoplasm] + L-methionine-R-sulfoxide [cytoplasm] + hydrogenphosphate [cytoplasm]. L-methionine R-oxide transport via ABC system, periplasmatic, no gene assigned.
- L-Methionine Sulfoxide [extracellular] <-> L-Methionine Sulfoxide [periplasm]. L-Methionine Sulfoxide diffusion extracellular to periplasm, no gene assigned.
- ATP [cytoplasm] + Water [cytoplasm] + L-Methionine Sulfoxide [periplasm] -> ADP [cytoplasm] + proton [cytoplasm] + L-Methionine Sulfoxide [cytoplasm] + hydrogenphosphate [cytoplasm]. L-methionine S-oxide transport via ABC system, periplasmatic, no gene assigned.
- D-Methionine [extracellular] <-> D-Methionine [periplasm]. D-Methionine diffusion extracellular to periplasm, no gene assigned.
- ATP [cytoplasm] + Water [cytoplasm] + D-Methionine [periplasm] -> ADP [cytoplasm] + proton [cytoplasm] + D-Methionine [cytoplasm] + hydrogenphosphate [cytoplasm]. D-methionine transport via ABC system, periplasmatic, no gene assigned.
- L-methionine [extracellular] <-> L-methionine [periplasm]. L-methionine diffusion extracellular to periplasm, no gene assigned.
- ATP [cytoplasm] + Water [cytoplasm] + L-methionine [periplasm] -> ADP [cytoplasm] + proton [cytoplasm] + L-methionine [cytoplasm] + hydrogenphosphate [cytoplasm]. L-methionine transport via ABC system, periplasmatic, no gene assigned.
- magnesium [extracellular] <-> magnesium [periplasm]. magnesium diffusion extracellular to periplasm, no gene assigned.
- ATP [cytoplasm] + Water [cytoplasm] + magnesium [periplasm] -> ADP [cytoplasm] + proton [cytoplasm] + magnesium [cytoplasm] + hydrogenphosphate [cytoplasm]. magnesium transport via ABC system, periplasmatic, no gene assigned.
- magnesium [cytoplasm] <-> magnesium [periplasm]. magnesium transport in/out via permease (no H+), periplasmatic, no gene assigned.
- Mn2+ [extracellular] <-> Mn2+ [periplasm]. Mn2+ diffusion extracellular to periplasm, no gene assigned.
- proton [periplasm] + Mn2+ [periplasm] -> proton [cytoplasm] + Mn2+ [cytoplasm]. manganese transport in via proton symport, periplasmatic, no gene assigned.
- D-Mannitol [extracellular] <-> D-Mannitol [periplasm]. D-Mannitol diffusion extracellular to periplasm, no gene assigned.
- D-Mannitol [periplasm] + Phosphoenolpyruvate [cytoplasm] -> D-Mannitol 1-phosphate [cytoplasm] + Pyruvate [cytoplasm]. mannitol transport via PEP:Pyr PTS, periplasmatic, no gene assigned.
- 3-(n-Morpholino)Propanesulfonic Acid [extracellular] <-> 3-(n-Morpholino)Propanesulfonic Acid [periplasm]. 3-(n-Morpholino)Propanesulfonic Acid diffusion extracellular to periplasm, no gene assigned.
- ATP [cytoplasm] + Water [cytoplasm] + 3-(n-Morpholino)Propanesulfonic Acid [periplasm] -> ADP [cytoplasm] + proton [cytoplasm] + 3-(n-Morpholino)Propanesulfonic Acid [cytoplasm] + hydrogenphosphate [cytoplasm]. MOPS transport via ABC system, periplasmatic, no gene assigned.
- methanesulfonate [extracellular] <-> methanesulfonate [periplasm]. methanesulfonate diffusion extracellular to periplasm, no gene assigned.
- ATP [cytoplasm] + Water [cytoplasm] + methanesulfonate [periplasm] -> ADP [cytoplasm] + proton [cytoplasm] + methanesulfonate [cytoplasm] + hydrogenphosphate [cytoplasm]. methanesulfonate transport via ABC system (periplasm), periplasmatic, no gene assigned.
- Sodium [extracellular] <-> Sodium [periplasm]. Sodium diffusion extracellular to periplasm, no gene assigned.
- proton [periplasm] + Sodium [cytoplasm] <-> proton [cytoplasm] + Sodium [periplasm]. Sodium Proton Antiporter (H:Na Is 1:1), periplasmatic, no gene assigned.
- Ammonium [periplasm] <-> Ammonium [cytoplasm]. Transport of Ammonium ion, periplasmatic, no gene assigned.
- Ammonium [extracellular] <-> Ammonium [periplasm]. Ammonium diffusion extracellular to periplasm, no gene assigned.
- NMN [extracellular] <-> NMN [periplasm]. NMN diffusion extracellular to periplasm, no gene assigned.
- NMN [periplasm] -> NMN [cytoplasm]. NMN permease, periplasmatic, no gene assigned.
- Nitrite [extracellular] <-> Nitrite [periplasm]. Nitrite diffusion extracellular to periplasm, no gene assigned.
- proton [periplasm] + Nitrite [periplasm] <-> proton [cytoplasm] + Nitrite [cytoplasm]. nitrite transport in via proton symport, reversible, periplasmatic, no gene assigned.
- Nitrate [extracellular] <-> Nitrate [periplasm]. Nitrate diffusion extracellular to periplasm, no gene assigned.
- proton [periplasm] + Nitrate [periplasm] -> proton [cytoplasm] + Nitrate [cytoplasm]. nitrate transport in via proton symport, periplasmatic, no gene assigned.
- O2 [periplasm] -> O2 [cytoplasm]. O2 transport in via diffusion, periplasmatic, no gene assigned.
- O2 [extracellular] <-> O2 [periplasm]. O2 diffusion extracellular to periplasm, no gene assigned.
- octadecanoate (n-C18:0) [extracellular] <-> octadecanoate (n-C18:0) [periplasm]. octadecanoate (n-C18:0) diffusion extracellular to periplasm, no gene assigned.
- proton [periplasm] + octadecanoate (n-C18:0) [periplasm] -> proton [cytoplasm] + octadecanoate (n-C18:0) [cytoplasm]. Octadecanoate transport via proton symport, periplasmatic, no gene assigned.
- oxalate(2-) [cytoplasm] -> oxalate(2-) [periplasm]. Oxalate secretion by diffusion, periplasmatic, no gene assigned.
- oxalate(2-) [extracellular] <-> oxalate(2-) [periplasm]. oxalate(2-) diffusion extracellular to periplasm, no gene assigned.
- Lead [extracellular] <-> Lead [periplasm]. Lead diffusion extracellular to periplasm, no gene assigned.
- ATP [cytoplasm] + Water [cytoplasm] + Lead [cytoplasm] -> ADP [cytoplasm] + proton [cytoplasm] + Lead [periplasm] + hydrogenphosphate [cytoplasm]. Lead (Pb+2) ABC transporter, periplasmatic, no gene assigned.
- Protoheme [extracellular] <-> Protoheme [periplasm]. Protoheme diffusion extracellular to periplasm, no gene assigned.
- ATP [cytoplasm] + Water [cytoplasm] + Protoheme [periplasm] -> ADP [cytoplasm] + proton [cytoplasm] + Protoheme [cytoplasm] + hydrogenphosphate [cytoplasm]. Heme transport via ABC system, periplasmatic, no gene assigned.
- L-phenylalanine [extracellular] <-> L-phenylalanine [periplasm]. L-phenylalanine diffusion extracellular to periplasm, no gene assigned.
- proton [periplasm] + L-phenylalanine [periplasm] <-> proton [cytoplasm] + L-phenylalanine [cytoplasm]. L-phenylalanine reversible transport via proton symport, periplasmatic, no gene assigned.
- ATP [cytoplasm] + Water [cytoplasm] + hydrogenphosphate [periplasm] -> ADP [cytoplasm] + proton [cytoplasm] + 2 hydrogenphosphate [cytoplasm]. phosphate transport via ABC system, periplasmatic, no gene assigned.
- proton [periplasm] + hydrogenphosphate [periplasm] -> proton [cytoplasm] + hydrogenphosphate [cytoplasm]. PIt6b irreversible, periplasmatic, no gene assigned.
- 3 Sodium [periplasm] + hydrogenphosphate [periplasm] -> 3 Sodium [cytoplasm] + hydrogenphosphate [cytoplasm]. PIt7ir, periplasmatic, no gene assigned.
- hydrogenphosphate [extracellular] <-> hydrogenphosphate [periplasm]. hydrogenphosphate diffusion extracellular to periplasm, no gene assigned.
- (R)-Pantothenate [extracellular] <-> (R)-Pantothenate [periplasm]. (R)-Pantothenate diffusion extracellular to periplasm, no gene assigned.
- Sodium [periplasm] + (R)-Pantothenate [periplasm] -> Sodium [cytoplasm] + (R)-Pantothenate [cytoplasm]. Pantothenate sodium symporter, periplasmatic, no gene assigned.
- proton [cytoplasm] + Diphosphate [cytoplasm] -> proton [periplasm] + Diphosphate [periplasm]. Diphosphate export via proton symport, periplasmatic, no gene assigned.
- Diphosphate [extracellular] <-> Diphosphate [periplasm]. Diphosphate diffusion extracellular to periplasm, no gene assigned.
- Phenylpropanoate [extracellular] <-> Phenylpropanoate [periplasm]. Phenylpropanoate diffusion extracellular to periplasm, no gene assigned.
- proton [periplasm] + Phenylpropanoate [periplasm] <-> proton [cytoplasm] + Phenylpropanoate [cytoplasm]. 3-phenylpropionate transport via proton symport, reversible, periplasmatic, no gene assigned.
- L-proline [extracellular] <-> L-proline [periplasm]. L-proline diffusion extracellular to periplasm, no gene assigned.
- L-proline [periplasm] <-> L-proline [cytoplasm]. Transport of Proline via Pat4, periplasmatic, no gene assigned.
- ATP [cytoplasm] + Water [cytoplasm] + L-proline [periplasm] -> ADP [cytoplasm] + proton [cytoplasm] + hydrogenphosphate [cytoplasm] + L-proline [cytoplasm]. L-proline transport via ABC system, periplasmatic, no gene assigned.
- proton [periplasm] + L-proline [periplasm] -> proton [cytoplasm] + L-proline [cytoplasm]. L proline transport in via proton symport, periplasmatic, no gene assigned.
- Sodium [periplasm] + L-proline [periplasm] -> Sodium [cytoplasm] + L-proline [cytoplasm]. Na+/Proline-L Symporter, periplasmatic, no gene assigned.
- Putrescine [extracellular] <-> Putrescine [periplasm]. Putrescine diffusion extracellular to periplasm, no gene assigned.
- ATP [cytoplasm] + Water [cytoplasm] + Putrescine [periplasm] -> ADP [cytoplasm] + proton [cytoplasm] + hydrogenphosphate [cytoplasm] + Putrescine [cytoplasm]. Putrescine-ABC transport, periplasmatic (EC 3.6.3.31), no gene assigned.
- proton [periplasm] + Putrescine [periplasm] -> proton [cytoplasm] + Putrescine [cytoplasm]. putrescine transport in via proton symport, periplasmatic, no gene assigned.
- D-ribose [extracellular] <-> D-ribose [periplasm]. D-ribose diffusion extracellular to periplasm, no gene assigned.
- ATP [cytoplasm] + Water [cytoplasm] + D-ribose [periplasm] -> ADP [cytoplasm] + proton [cytoplasm] + hydrogenphosphate [cytoplasm] + D-ribose [cytoplasm]. D-ribose transport via ABC system, periplasmatic (EC 3.6.3.17), no gene assigned.
- ATP [cytoplasm] + Water [cytoplasm] + D-ribose [cytoplasm] -> ADP [cytoplasm] + proton [cytoplasm] + hydrogenphosphate [cytoplasm] + D-ribose [periplasm]. D-ribose transport out via ABC system, periplasmatic, no gene assigned.
- L-Rhamnose [extracellular] <-> L-Rhamnose [periplasm]. L-Rhamnose diffusion extracellular to periplasm, no gene assigned.
- proton [periplasm] + L-Rhamnose [periplasm] <-> proton [cytoplasm] + L-Rhamnose [cytoplasm]. L-rhamnose transport via proton symport, periplasmatic, no gene assigned.
- Salicin [extracellular] <-> Salicin [periplasm]. Salicin diffusion extracellular to periplasm, no gene assigned.
- Phosphoenolpyruvate [cytoplasm] + Salicin [periplasm] -> Pyruvate [cytoplasm] + Salicin 6-phosphate [cytoplasm]. salicin transport via PEP:Pyr PTS, periplasmatic, no gene assigned.
- D-glucitol [extracellular] <-> D-glucitol [periplasm]. D-glucitol diffusion extracellular to periplasm, no gene assigned.
- Phosphoenolpyruvate [cytoplasm] + D-glucitol [periplasm] -> Pyruvate [cytoplasm] + D-Sorbitol 6-phosphate [cytoplasm]. D sorbitol transport via PEPPyr PTS, periplasmatic, no gene assigned.
- proton [periplasm] + D-glucitol [periplasm] <-> proton [cytoplasm] + D-glucitol [cytoplasm]. D sorbitol transport in via proton symport, periplasmatic, no gene assigned.
- D-serine [extracellular] <-> D-serine [periplasm]. D-serine diffusion extracellular to periplasm, no gene assigned.
- proton [periplasm] + D-serine [periplasm] <-> proton [cytoplasm] + D-serine [cytoplasm]. d_Serine transport via proton symport, periplasmatic, no gene assigned.
- L-serine [extracellular] <-> L-serine [periplasm]. L-serine diffusion extracellular to periplasm, no gene assigned.
- proton [periplasm] + L-serine [periplasm] <-> proton [cytoplasm] + L-serine [cytoplasm]. L-serine reversible transport via proton symport, periplasmatic, no gene assigned.
- Siroheme [extracellular] <-> Siroheme [periplasm]. Siroheme diffusion extracellular to periplasm, no gene assigned.
- ATP [cytoplasm] + Water [cytoplasm] + Siroheme [periplasm] -> ADP [cytoplasm] + proton [cytoplasm] + hydrogenphosphate [cytoplasm] + Siroheme [cytoplasm]. Siroheme transport via ABC system, periplasmatic, no gene assigned.
- sulfate [extracellular] <-> sulfate [periplasm]. sulfate diffusion extracellular to periplasm, no gene assigned.
- proton [periplasm] + sulfate [periplasm] <-> proton [cytoplasm] + sulfate [cytoplasm]. sulfate transport in via proton symport, periplasmatic, no gene assigned.
- ATP [cytoplasm] + Water [cytoplasm] + sulfate [periplasm] -> ADP [cytoplasm] + proton [cytoplasm] + hydrogenphosphate [cytoplasm] + sulfate [cytoplasm]. sulfate transport via ABC system, periplasmatic (EC 3.6.3.25), no gene assigned.
- Spermidine [extracellular] <-> Spermidine [periplasm]. Spermidine diffusion extracellular to periplasm, no gene assigned.
- ATP [cytoplasm] + Water [cytoplasm] + Spermidine [periplasm] -> ADP [cytoplasm] + proton [cytoplasm] + hydrogenphosphate [cytoplasm] + Spermidine [cytoplasm]. spermidine transport via ABC system, periplasmatic (EC 3.6.3.31), no gene assigned.
- Succinate [extracellular] <-> Succinate [periplasm]. Succinate diffusion extracellular to periplasm, no gene assigned.
- 2 proton [periplasm] + Succinate [periplasm] -> 2 proton [cytoplasm] + Succinate [cytoplasm]. succinate transport via proton symport (2 H), periplasmatic, no gene assigned.
- proton [periplasm] + Succinate [periplasm] <-> proton [cytoplasm] + Succinate [cytoplasm]. succinate transport via proton symport, periplasmatic, no gene assigned.
- 3 proton [periplasm] + Succinate [periplasm] -> 3 proton [cytoplasm] + Succinate [cytoplasm]. Succintate transport via proton symport (3 H), periplasmatic, no gene assigned.
- Sucrose [extracellular] <-> Sucrose [periplasm]. Sucrose diffusion extracellular to periplasm, no gene assigned.
- Phosphoenolpyruvate [cytoplasm] + Sucrose [periplasm] -> Pyruvate [cytoplasm] + Sucrose 6-phosphate [cytoplasm]. sucrose transport via PEP:Pyr PTS, periplasmatic, no gene assigned.
- sulfoacetate [extracellular] <-> sulfoacetate [periplasm]. sulfoacetate diffusion extracellular to periplasm, no gene assigned.
- ATP [cytoplasm] + Water [cytoplasm] + sulfoacetate [periplasm] -> ADP [cytoplasm] + proton [cytoplasm] + hydrogenphosphate [cytoplasm] + sulfoacetate [cytoplasm]. sulfoacetate transport via ABC system, periplasmatic, no gene assigned.
- Taurine [extracellular] <-> Taurine [periplasm]. Taurine diffusion extracellular to periplasm, no gene assigned.
- ATP [cytoplasm] + Water [cytoplasm] + Taurine [periplasm] -> ADP [cytoplasm] + proton [cytoplasm] + hydrogenphosphate [cytoplasm] + Taurine [cytoplasm]. taurine transport via ABC system, periplasmatic (EC 3.6.3.36), no gene assigned.
- Thiamin [extracellular] <-> Thiamin [periplasm]. Thiamin diffusion extracellular to periplasm, no gene assigned.
- ATP [cytoplasm] + Water [cytoplasm] + Thiamin [periplasm] -> ADP [cytoplasm] + proton [cytoplasm] + hydrogenphosphate [cytoplasm] + Thiamin [cytoplasm]. thiamine transport via ABC system, periplasmatic, no gene assigned.
- proton [cytoplasm] + Thiamin [periplasm] <-> proton [periplasm] + Thiamin [cytoplasm]. Thiamine Transport in via Proton Antiport, periplasmatic, no gene assigned.
- Thymidine [extracellular] <-> Thymidine [periplasm]. Thymidine diffusion extracellular to periplasm, no gene assigned.
- proton [periplasm] + Thymidine [periplasm] <-> proton [cytoplasm] + Thymidine [cytoplasm]. Thymidine Transport in via Proton Symport Reversible, periplasmatic, no gene assigned.
- Trehalose [extracellular] <-> Trehalose [periplasm]. Trehalose diffusion extracellular to periplasm, no gene assigned.
- Phosphoenolpyruvate [cytoplasm] + Trehalose [periplasm] -> Pyruvate [cytoplasm] + alpha,alpha-Trehalose 6-phosphate [cytoplasm]. trehalose transport via PEP:Pyr PTS, periplasmatic (EC 2.7.1.69), no gene assigned.
- L-tryptophan [extracellular] <-> L-tryptophan [periplasm]. L-tryptophan diffusion extracellular to periplasm, no gene assigned.
- proton [periplasm] + L-tryptophan [periplasm] <-> proton [cytoplasm] + L-tryptophan [cytoplasm]. L-tryptophan reversible transport via proton symport, periplasmatic, no gene assigned.
- thiosulfate(2-) [extracellular] <-> thiosulfate(2-) [periplasm]. thiosulfate(2-) diffusion extracellular to periplasm, no gene assigned.
- ATP [cytoplasm] + Water [cytoplasm] + thiosulfate(2-) [periplasm] -> ADP [cytoplasm] + proton [cytoplasm] + hydrogenphosphate [cytoplasm] + thiosulfate(2-) [cytoplasm]. thiosulfate transport via ABC system, periplasmatic (EC 3.6.3.25), no gene assigned.
- tetradecanoate (n-C14:0) [extracellular] <-> tetradecanoate (n-C14:0) [periplasm]. tetradecanoate (n-C14:0) diffusion extracellular to periplasm, no gene assigned.
- proton [periplasm] + tetradecanoate (n-C14:0) [periplasm] -> proton [cytoplasm] + tetradecanoate (n-C14:0) [cytoplasm]. Tetradecanoate transport via proton symport, periplasmatic, no gene assigned.
- L-tyrosine [extracellular] <-> L-tyrosine [periplasm]. L-tyrosine diffusion extracellular to periplasm, no gene assigned.
- proton [periplasm] + L-tyrosine [periplasm] <-> proton [cytoplasm] + L-tyrosine [cytoplasm]. L-tyrosine reversible transport via proton symport, periplasmatic, no gene assigned.
- uracil [extracellular] <-> uracil [periplasm]. uracil diffusion extracellular to periplasm, no gene assigned.
- proton [periplasm] + uracil [periplasm] -> proton [cytoplasm] + uracil [cytoplasm]. uracil transport in via proton symport, periplasmatic, no gene assigned.
- Uridine [extracellular] <-> Uridine [periplasm]. Uridine diffusion extracellular to periplasm, no gene assigned.
- proton [periplasm] + Uridine [periplasm] <-> proton [cytoplasm] + Uridine [cytoplasm]. Uridine Transport in via Proton Symport Reversible, periplasmatic, no gene assigned.
- L-valine [extracellular] <-> L-valine [periplasm]. L-valine diffusion extracellular to periplasm, no gene assigned.
- ATP [cytoplasm] + Water [cytoplasm] + L-valine [periplasm] -> ADP [cytoplasm] + proton [cytoplasm] + hydrogenphosphate [cytoplasm] + L-valine [cytoplasm]. L-valine transport via ABC system, periplasmatic, no gene assigned.
- proton [periplasm] + L-valine [periplasm] <-> proton [cytoplasm] + L-valine [cytoplasm]. L-valine reversible transport via proton symport, periplasmatic, no gene assigned.
- Xanthine [extracellular] <-> Xanthine [periplasm]. Xanthine diffusion extracellular to periplasm, no gene assigned.
- proton [periplasm] + Xanthine [periplasm] -> proton [cytoplasm] + Xanthine [cytoplasm]. xanthine transport in via proton symport, periplasmatic, no gene assigned.
- aldehydo-D-xylose [extracellular] <-> aldehydo-D-xylose [periplasm]. aldehydo-D-xylose diffusion extracellular to periplasm, no gene assigned.
- ATP [cytoplasm] + Water [cytoplasm] + aldehydo-D-xylose [periplasm] -> ADP [cytoplasm] + proton [cytoplasm] + hydrogenphosphate [cytoplasm] + aldehydo-D-xylose [cytoplasm]. D-xylose transport via ABC system, periplasmatic, no gene assigned.
- aldehydo-D-xylose [periplasm] <-> aldehydo-D-xylose [cytoplasm]. D-Xylose Reversible Transport, periplasmatic, no gene assigned.
- Zinc [extracellular] <-> Zinc [periplasm]. Zinc diffusion extracellular to periplasm, no gene assigned.
- ATP [cytoplasm] + Water [cytoplasm] + Zinc [periplasm] -> ADP [cytoplasm] + proton [cytoplasm] + hydrogenphosphate [cytoplasm] + Zinc [cytoplasm]. zinc transport via ABC system, periplasmatic (EC 3.6.3.5), no gene assigned.

Subsystem: Transport, periplasmatic